# RNA biosynthesis > transcriptional regulation > NIN-like  transcription factor superfamily

Organism: Arabidopsis thaliana
Source: MapMan bin assignment (MapMan store resource 532)

RNA biosynthesis > transcriptional regulation > NIN-like  transcription factor superfamily > transcription factor (RKD) (6):
AT5G16100 RKD1 RKD2 RKD3 RKD4 RKD5

RNA biosynthesis > transcriptional regulation > NIN-like  transcription factor superfamily > transcription factor (NLP) (9):
AT1G20640, AT1G64530, AT1G76350, AT2G17150, AT2G43500, AT3G59580, AT4G35270, AT4G38340, NLP7

Identifier: 15.5.6
Parent bin: RNA biosynthesis > transcriptional regulation
Child terms with annotated genes: RNA biosynthesis > transcriptional regulation > NIN-like  transcription factor superfamily > transcription factor (RKD) (6); RNA biosynthesis > transcriptional regulation > NIN-like  transcription factor superfamily > transcription factor (NLP) (9)
